L-aspartate degradation I

Organism: Beta vulgaris subsp. vulgaris
Source: SugarbeetCyc enzyme list, placed on PMN pathways by enzyme name (computationally predicted pathway/genome database)

Reactions in order:
1. L-aspartate + 2-oxoglutarate <=> oxaloacetate + L-glutamate (EC 2.6.1.1; ASPAMINOTRANS-RXN)
   enzyme: aspartate transaminase, encoded by BV8_196670_EZCS, BV9_209080_AEYZ, BV4_079300_HAGT, BV2_031080_TWKF, BV2_031370_SAZJ, BV2_032440_USXJ, BV2_047390_YGZE, BV2_047840_CPPX, BV5_112700_ZJCM, BV_031220_UPRC, BV5_126250_CAZA, BV6_144690_XQXC

Genes (12): BV8_196670_EZCS, BV9_209080_AEYZ, BV4_079300_HAGT, BV2_031080_TWKF, BV2_031370_SAZJ, BV2_032440_USXJ, BV2_047390_YGZE, BV2_047840_CPPX, BV5_112700_ZJCM, BV_031220_UPRC, BV5_126250_CAZA, BV6_144690_XQXC

Identifier: ASPARTATE-DEG1-PWY
Pathway class: L-aspartate Degradation
Evidence in the reference record: computational

Summary (from the reference record of this pathway):
In prokaryotes and eukaryotes the four-carbon amino acid aspartate is converted to the corresponding keto acid oxaloacetate by transamination using α-ketoglutarate as acceptor of the amino group. This reversible reaction also biosynthesizes aspartate (see pathway L-aspartate biosynthesis). Oxaloacetate is a tricarboxylic acid (TCA) cycle intermediate, as shown in the pathway link. Oxaloacetate can also be converted by phosphoenolpyruvate carboxykinase to phosphoenolpyruvate for use in gluconeogenesis (see pathway gluconeogenesis I). Aspartate is therefore a link between amino acid and carbohydrate metabolism. In addition, aspartate is a precursor for the biosynthesis of many other compounds including lysine, threonine, methionine and NAD+ (see aspartate superpathway and L-aspartate biosynthesis).

There are also several other routes for aspartate degradation. In mammals and most land vertebrates, aspartate can be degraded by entering the urea cycle at the point of citrulline, and is ultimately converted to fumarate (see pathway urea cycle). In another eukaryotic route, aspartate is degraded to malate as part of the reversible malate-aspartate shuttle found in liver, heart and kidney. This is one of several shuttle mechanisms used to transfer electrons from cytosolic NADH produced by glycolysis into the mitochondrion, because NADH itself cannot cross the inner mitochondrial membrane (see pathway L-aspartate degradation II). In prokaryotes, aspartate can be degraded to fumarate by aspartate ammonia-lyase (see pathway L-glutamate degradation II). [Voet04] [Gottschalk86] [Salway04a]
